A KEGG organism pathway
Organism: Cavia porcellus (domestic guinea pig) (Eukaryotes > Animals > Mammals > Rodents)
Genes are placed on KEGG's reference pathway by orthology. The organism may not use every step.

[Interactions and regulation (reference wiring, genes placed by orthology)]
Hyaluronate activates 100714832 [SIGLEC9].
100714832 [SIGLEC9] indirectly inhibits the complex of Cybb + 100732048 [CYBA] + Ncf1 + Ncf2 + Rac1/Rac2 + Ncf4.
The complex of Cybb + 100732048 [CYBA] + Ncf1 + Ncf2 + Rac1/Rac2 + Ncf4 activates Hydrogen peroxide/Superoxide.
Hydrogen peroxide/Superoxide indirectly activates 100724414 [ELANE].
100724414 [ELANE] changes state to 100724414 [ELANE].
101788791 [FCGR3] activates Syk.
Syk activates Map3k7.
Map3k7 activates Map2k1/Map2k2 by phosphorylation.
Map2k1/Map2k2 activates Mapk1/Mapk3 by phosphorylation.
Mapk1/Mapk3 indirectly activates the complex of Cybb + 100732048 [CYBA] + Ncf1 + Ncf2 + Rac1/Rac2 + Ncf4.
Raf1 activates Map2k1/Map2k2 by phosphorylation.
Tlr7/Tlr8 indirectly activates the complex of Cybb + 100732048 [CYBA] + Ncf1 + Ncf2 + Rac1/Rac2 + Ncf4.
12-O-Tetradecanoylphorbol 13-acetate indirectly activates Prkca/Prkcb/Prkcg.
Prkca/Prkcb/Prkcg activates Atg7.
Prkca/Prkcb/Prkcg indirectly activates the complex of Cybb + 100732048 [CYBA] + Ncf1 + Ncf2 + Rac1/Rac2 + Ncf4.
Src activates 100721479 [FCGR1A] group (100721479 [FCGR1A], 100722313 [FCGR1A], 100722862 [FCGR1A], 100723692 [FCGR1A]), Fcgr2a, Itgam/100727643 [ITGB2]/100727919 [ITGB2], Itgal/100727643 [ITGB2]/100727919 [ITGB2], Clec7a, Itgam and C5ar1.
Fcgr2a binds Syk.
Syk activates Plcb2 group (Plcb2, Plcb3, Plcb4, Plcb1, Plcg1, Plcg2) and Pik3cd group (Pik3cd, Pik3cb, Pik3ca, Pik3r1, Pik3r2, Pik3r3).
Syk indirectly activates Mapk1/Mapk3.
Plcb2 group activates Diacylglycerol and D-myo-Inositol 1,4,5-trisphosphate.
Diacylglycerol activates Prkca/Prkcb/Prkcg.
Pik3cd group activates Phosphatidylinositol-3,4,5-trisphosphate.
Phosphatidylinositol-3,4,5-trisphosphate activates Akt1/Akt2/Akt3 and Nfkb1/Rela.
Akt1/Akt2/Akt3 indirectly activates Mtor.
Mtor indirectly activates Atg7.
Clec7a binds Syk.
Itgal/100727643 [ITGB2]/100727919 [ITGB2] binds Syk.
Itgam/100727643 [ITGB2]/100727919 [ITGB2] binds Syk.
C5ar1 binds Syk.
C5ar1 indirectly activates Calcium cation.
Calcium cation indirectly activates Padi4.
Padi4 changes state to Padi4.
Itgam binds Syk.
Itgam indirectly activates Calcium cation.
Vdac1 group (Vdac1, Vdac2, Vdac3, Slc25a31, Slc25a5, Slc25a4, Ppif) indirectly activates Hydrogen peroxide/Superoxide.
Mpo changes state to Mpo.
beta-D-Glucan activates Itgam/100727643 [ITGB2]/100727919 [ITGB2] and Itgal/100727643 [ITGB2]/100727919 [ITGB2].
beta-D-Glucan activates Clec7a.
Mannan activates Itgam/100727643 [ITGB2]/100727919 [ITGB2] and Itgal/100727643 [ITGB2]/100727919 [ITGB2].
Formylmethionyl-leucyl-phenylalanine methyl ester activates Fpr1/100736001 [FPRL].
Fpr1/100736001 [FPRL] indirectly activates Plcb2 group and Pik3cd group.
C3 activates Itgam.
C5 activates C5ar1.
Lipopolysaccharide activates Tlr2 and Tlr4.
Tlr4 indirectly activates Mapk14/Mapk11/Mapk13.
Tlr2 indirectly activates Mapk1/Mapk3.
The complex of Itga2b + Itgb3 binds Fga/Fgb/Fgg.
Fga/Fgb/Fgg binds Itgam/100727643 [ITGB2]/100727919 [ITGB2].
Hmgb1/100720324 [HMGB1] activates Tlr2 and Tlr4.
Vwf binds Itgam/100727643 [ITGB2]/100727919 [ITGB2].
100731032 [CASP4] activates Gsdmd.
Selp activates Selplg.
Hmgb1/100720324 [HMGB1] activates Ager.
100725217 [CASP1]/100730749 [CASP1] activates Gsdmd.

[Genes]
Pik3cd (100720622): phosphatidylinositol 4,5-bisphosphate 3-kinase catalytic subunit delta isoform isoform X1 [K00922; EC 2.7.1.153]
Pik3cb (100727986): phosphatidylinositol 4,5-bisphosphate 3-kinase catalytic subunit beta isoform [K00922; EC 2.7.1.153]
Pik3ca (100735084): LOW QUALITY PROTEIN: phosphatidylinositol 4,5-bisphosphate 3-kinase catalytic subunit alpha isoform [K00922; EC 2.7.1.153]
Plcg1 (100716986): 1-phosphatidylinositol 4,5-bisphosphate phosphodiesterase gamma-1 [K01116; EC 3.1.4.11]
100733338: cathepsin G-like [K01319; EC 3.4.21.20]
100733619: LOW QUALITY PROTEIN: cathepsin G [K01319; EC 3.4.21.20]
101788102: granzyme B(G,H)-like [K01319; EC 3.4.21.20]
100724414: neutrophil elastase [K01327; EC 3.4.21.37]
100725217: caspase-1 [K01370; EC 3.4.22.36]
100730749: LOW QUALITY PROTEIN: caspase-1-like [K01370; EC 3.4.22.36]
Nfkb1 (100730075): nuclear factor NF-kappa-B p105 subunit isoform X1 [K02580]
Pik3r1 (100730242): LOW QUALITY PROTEIN: phosphatidylinositol 3-kinase regulatory subunit alpha [K02649]
Pik3r2 (100734044): phosphatidylinositol 3-kinase regulatory subunit beta [K02649]
Pik3r3 (100734206): phosphatidylinositol 3-kinase regulatory subunit gamma isoform X1 [K02649]
Prkca (100713627): protein kinase C alpha type [K02677; EC 2.7.11.13]
Vwf (100732530): von Willebrand factor precursor [K03900]
Fga (100720646): fibrinogen alpha chain [K03903]
Fgb (100726228): fibrinogen beta chain [K03904]
Fgg (100720373): fibrinogen gamma chain [K03905]
C3 (100135462): complement C3 preproprotein [K03990]
C5 (100733000): complement C5 [K03994]
C5ar1 (100135489): C5a anaphylatoxin chemotactic receptor 1 [K04010]
Fpr1 (100712629): LOW QUALITY PROTEIN: fMet-Leu-Phe receptor [K04172]
100736001: N-formyl peptide receptor 2-like [K04173]
Raf1 (100720110): RAF proto-oncogene serine/threonine-protein kinase isoform X2 [K04366; EC 2.7.11.1]
Map2k1 (100712888): dual specificity mitogen-activated protein kinase kinase 1 isoform X2 [K04368; EC 2.7.12.2]
Map2k2 (100728923): dual specificity mitogen-activated protein kinase kinase 2 [K04369; EC 2.7.12.2]
Mapk1 (100715180): mitogen-activated protein kinase 1 [K04371; EC 2.7.11.24]
Mapk3 (100725692): mitogen-activated protein kinase 3 [K04371; EC 2.7.11.24]
Rac1 (100727219): ras-related C3 botulinum toxin substrate 1 isoform X2 [K04392]
100731032: caspase-4 [K04394; EC 3.4.22.57, 3.4.22.64]
Map3k7 (100718100): mitogen-activated protein kinase kinase kinase 7 isoform X1 [K04427; EC 2.7.11.25]
Mapk14 (100723285): mitogen-activated protein kinase 14 isoform X2 [K04441; EC 2.7.11.24]
Mapk11 (100724974): mitogen-activated protein kinase 11 isoform X1 [K04441; EC 2.7.11.24]
Mapk13 (100729280): mitogen-activated protein kinase 13 [K04441; EC 2.7.11.24]
Akt1 (100714724): RAC-alpha serine/threonine-protein kinase [K04456; EC 2.7.11.1]
Akt2 (100719925): RAC-beta serine/threonine-protein kinase [K04456; EC 2.7.11.1]
Akt3 (100724315): LOW QUALITY PROTEIN: RAC-gamma serine/threonine-protein kinase [K04456; EC 2.7.11.1]
Rela (100724366): transcription factor p65 isoform X1 [K04735]
Clcn3 (100135501): H(+)/Cl(-) exchange transporter 3 [K05012]
Clcn5 (100135502): H(+)/Cl(-) exchange transporter 5 [K05012]
Clcn4 (100714722): H(+)/Cl(-) exchange transporter 4 [K05012]
Tlr7 (100713329): toll-like receptor 7 [K05404]
Actb (100135470): actin, cytoplasmic 1 [K05692]
Actg1 (100731713): actin, cytoplasmic 2 [K05692]
Src (100728509): proto-oncogene tyrosine-protein kinase Src [K05704; EC 2.7.10.2]
Itgal (100713143): integrin alpha-L [K05718]
Syk (100716985): tyrosine-protein kinase SYK isoform X1 [K05855; EC 2.7.10.2]
Plcb2 (100714143): 1-phosphatidylinositol 4,5-bisphosphate phosphodiesterase beta-2 isoform X4 [K05858; EC 3.1.4.11]
Plcb3 (100727662): 1-phosphatidylinositol 4,5-bisphosphate phosphodiesterase beta-3 isoform X1 [K05858; EC 3.1.4.11]
Plcb4 (100729394): 1-phosphatidylinositol 4,5-bisphosphate phosphodiesterase beta-4 isoform X1 [K05858; EC 3.1.4.11]
Plcb1 (100730572): 1-phosphatidylinositol 4,5-bisphosphate phosphodiesterase beta-1 isoform X1 [K05858; EC 3.1.4.11]
Plcg2 (100726796): 1-phosphatidylinositol 4,5-bisphosphate phosphodiesterase gamma-2 isoform X2 [K05859; EC 3.1.4.11]
Vdac1 (100723897): voltage-dependent anion-selective channel protein 1 [K05862]
Slc25a31 (100722295): ADP/ATP translocase 4 [K05863]
Slc25a5 (100722530): ADP/ATP translocase 2 [K05863]
Slc25a4 (100728327): ADP/ATP translocase 1 [K05863]
Hdac2 (100715675): histone deacetylase 2 [K06067; EC 3.5.1.98]
Hdac1 (100728529): histone deacetylase 1 [K06067; EC 3.5.1.98]
Gp1ba (100717535): platelet glycoprotein Ib alpha chain isoform X1 [K06261]
Itgam (100135561): LOW QUALITY PROTEIN: integrin alpha-M [K06461]
101788791: low affinity immunoglobulin gamma Fc region receptor IV isoform X1 [K06463]
100727643: LOW QUALITY PROTEIN: integrin beta-2-like [K06464]
100727919: integrin beta-2 [K06464]
Fcgr2a (101787193): low affinity immunoglobulin gamma Fc region receptor II-a isoform X2 [K06472]
Itga2b (100727374): LOW QUALITY PROTEIN: integrin alpha-IIb [K06476]
Itgb3 (100731365): LOW QUALITY PROTEIN: integrin beta-3 [K06493]
Selp (100716162): P-selectin [K06496]
100721479: high affinity immunoglobulin gamma Fc receptor I-like [K06498]
100722313: high affinity immunoglobulin gamma Fc receptor I-like [K06498]
100722862: high affinity immunoglobulin gamma Fc receptor I-like [K06498]
100723692: putative high affinity immunoglobulin gamma Fc receptor IC [K06498]
Selplg (100712957): selectin P ligand [K06544]
100714832: sialic acid-binding Ig-like lectin 9 [K06740]
Mtor (100724938): serine/threonine-protein kinase mTOR [K07203; EC 2.7.11.1]
Rac2 (100731468): ras-related C3 botulinum toxin substrate 2 isoform X1 [K07860]
100732048: cytochrome b-245 light chain isoform X1 [K08009]
Ncf2 (100733153): neutrophil cytosol factor 2 [K08010]
Ncf1 (100726055): neutrophil cytosol factor 1 isoform X1 [K08011]
Ncf4 (100729267): neutrophil cytosol factor 4 [K08012]
Atg7 (100730244): ubiquitin-like modifier-activating enzyme ATG7 isoform X1 [K08337]
Ppif (100725941): peptidyl-prolyl cis-trans isomerase F, mitochondrial [K09565; EC 5.2.1.8]
Aqp9 (100718444): aquaporin-9 [K09877]
Clec7a (100725843): C-type lectin domain family 7 member A isoform X2 [K10074]
Tlr2 (100717682): toll-like receptor 2 [K10159]
Tlr4 (100724803): toll-like receptor 4 [K10160]
Tlr8 (100713058): toll-like receptor 8 [K10170]
Mpo (100725291): myeloperoxidase [K10789; EC 1.11.2.2]
100720324: LOW QUALITY PROTEIN: putative high mobility group protein B1-like 1 [K10802]
Hmgb1 (106025160): high mobility group protein B1 [K10802]
100734030: histone H2A type 1-H [K11251]
100712609: histone H2B type 1 [K11252]
100713990: histone H2B type 1-K [K11252]
100717510: histone H2B type 2-E-like [K11252]
100717788: histone H2B type 2-E-like [K11252]
100718354: histone H2B type 2-E [K11252]
100726109: histone H2B type 1-A [K11252]
100728646: histone H2B type 3-A [K11252]
100728660: histone H2B type 2-F isoform X2 [K11252]
100728920: histone H2B type 3-A-like [K11252]
100729449: histone H2B type 1-B [K11252]
100732199: histone H2B type 1 [K11252]
100733033: histone H2B type 1 [K11252]
100734596: histone H2B type 1-like [K11252]
100735042: histone H2B subacrosomal variant-like [K11252]
100735546: histone H2B type 1 [K11252]
100735982: histone H2B type 1 [K11252]
101787866: histone H2B type 1 [K11252]
106027456: histone H2B type 1 [K11252]
106027457: histone H2B type 1 [K11252]
100719363: histone H3.3 [K11253]
100735236: histone H3.3 [K11253]
106025193: histone H3.3-like [K11253]
100728045: histone H4 [K11254]
100731150: histone H4 [K11254]
100732665: histone H4 [K11254]
100733876: histone H4 [K11254]
100734432: histone H4 [K11254]
100736110: histone H4 [K11254]
111756490: histone H4 [K11254]
Hat1 (100732060): histone acetyltransferase type B catalytic subunit [K11303; EC 2.3.1.48]
Hdac3 (100718985): histone deacetylase 3 [K11404; EC 3.5.1.98]
Hdac8 (100721893): histone deacetylase 8 isoform X1 [K11405; EC 3.5.1.98]
Hdac4 (100713301): histone deacetylase 4 isoform X3 [K11406; EC 3.5.1.98]
Hdac5 (100722799): histone deacetylase 5 isoform X6 [K11406; EC 3.5.1.98]
Hdac6 (100717988): histone deacetylase 6 isoform X1 [K11407; EC 3.5.1.98]
Hdac7 (100734930): histone deacetylase 7 isoform X2 [K11408; EC 3.5.1.98]
Hdac9 (100735647): LOW QUALITY PROTEIN: histone deacetylase 9 [K11409; EC 3.5.1.98]
Hdac11 (100715203): histone deacetylase 11 [K11418; EC 3.5.1.98]
Camp (100216361): cathelicidin antimicrobial peptide [K13916]
Vdac2 (100723838): voltage-dependent anion-selective channel protein 2 [K15040]
Vdac3 (100728777): voltage-dependent anion-selective channel protein 3 isoform X2 [K15041]
Hdac10 (100725246): LOW QUALITY PROTEIN: histone deacetylase 10 [K18671; EC 3.5.1.98]
Prkcb (100717697): protein kinase C beta type [K19662; EC 2.7.11.13]
Prkcg (100733947): protein kinase C gamma type isoform X2 [K19663; EC 2.7.11.13]
Ager (100726130): advanced glycosylation end product-specific receptor isoform X3 [K19722]
Gsdmd (100729702): gasdermin-D isoform X1 [K20917]
Cybb (100735552): cytochrome b-245 heavy chain [K21421; EC 1.-.-.-]
Padi4 (100727681): protein-arginine deiminase type-4 [K24669; EC 3.5.3.15]

This pathway is Neutrophil extracellular trap formation - Cavia porcellus (domestic guinea pig).
KEGG pathway cpoc04613
Class: Organismal Systems > Immune system
